A KEGG organism pathway
Organism: Pseudarthrobacter chlorophenolicus (Prokaryotes > Bacteria > Actinomycetota > Pseudarthrobacter)
Genes are placed on KEGG's reference pathway by orthology. The organism may not use every step.

[Genes]
- Achl_2147: ribonuclease, Rne/Rng family [K08300; EC 3.1.26.12]
- Achl_1220: Phosphopyruvate hydratase [K01689; EC 4.2.1.11]
- Achl_1439: guanosine pentaphosphate synthetase I/polyribonucleotide nucleotidyltransferase [K00962; EC 2.7.7.8]
- Achl_2752: DEAD/DEAH box helicase domain protein [K05592; EC 5.6.2.7]
- Achl_0819: ATP-dependent DNA helicase, RecQ family [K03654; EC 5.6.2.4]
- Achl_1009: ATP-dependent DNA helicase, RecQ family [K03654; EC 5.6.2.4]
- Achl_2353: transcription termination factor Rho [K03628]
- Achl_1455: beta-lactamase domain protein [K12574; EC 3.1.-.-]
- Achl_3087: Heat shock protein 70 [K04043]
- Achl_3621: chaperone protein DnaK [K04043]
- Achl_0894: chaperonin GroEL [K04077; EC 5.6.1.7]
- Achl_2594: chaperonin GroEL [K04077; EC 5.6.1.7]
- Achl_2726: Polyphosphate kinase [K00937; EC 2.7.4.1]
- Achl_0172: protein of unknown function DUF344 [K22468; EC 2.7.4.34]
- Achl_3924: polynucleotide adenylyltransferase/metal dependent phosphohydrolase [K00974; EC 2.7.7.72, 3.1.3.-, 3.1.4.-]

The pathway described above: RNA degradation - Pseudarthrobacter chlorophenolicus
KEGG pathway ach03018
Class: Genetic Information Processing > Folding, sorting and degradation
